# cGMP-PKG signaling pathway - Lemur catta (Ring-tailed lemur)
KEGG pathway lcat04022
Organism: Lemur catta (Ring-tailed lemur) (Eukaryotes > Animals > Mammals > Primates)
Genes are placed on KEGG's reference pathway by orthology. The organism may not use every step.
Class: Environmental Information Processing > Signal transduction

Interactions and regulation (reference wiring, genes placed by orthology):
- Key: -> activation, -| inhibition, => induced expression, =| repressed expression, --- binding, -+- dissociation, ..> indirect effect, -/- lost interaction, ... state change.
- AGTR1 group (AGTR1, EDNRA, EDNRB, ADRA1A, ADRA1B, ADRA1D, ADRA2A, ADRA2B, ADRA2C) -> GNAQ/GNA11; GNA12/GNA13
- AGTR1 group -> TRPC6 (indirect effect)
- GNAQ/GNA11 -> PLCB4 group (PLCB4, PLCB1, PLCB2, PLCB3)
- PLCB4 group -> D-myo-Inositol 1,4,5-trisphosphate
- D-myo-Inositol 1,4,5-trisphosphate -> ITPR1/ITPR2/ITPR3
- GNA12/GNA13 -> RHOA/123643616 [RHOA] (indirect effect)
- RHOA/123643616 [RHOA] -> ROCK1/ROCK2
- ROCK1/ROCK2 -| PPP1CC group (PPP1CC, PPP1CB, PPP1CA, PPP1R12A) (phosphorylation)
- PPP1CC group -| MYL9 (phosphorylation)
- PPP3CC group (PPP3CC, PPP3CA, PPP3CB, PPP3R1, PPP3R2) -> NFATC1 group (NFATC1, NFATC2, NFATC3, NFATC4) (dephosphorylation)
- NFATC1 group --- MEF2A group (MEF2A, MEF2B, MEF2C, MEF2D); the complex of GATA4 + SRF
- NFATC1 group => MYH7/123620271 [MYH6_7]; NPPB; TRPC6
- Calcium cation -> CALML3 group (CALML3, CALML5, CALM3, CALML4, CALML6, CALM2, CALM1, 123636681 [CALM])
- CALML3 group -> MYLK2 group (MYLK2, MYLK3, MYLK, MYLK4)
- MYLK2 group -> MYL9 (phosphorylation)
- NPPA -> NPR1
- NPR1 -> 3',5'-Cyclic GMP
- 3',5'-Cyclic GMP -> PRKG1/PRKG2; CNGA1/CNGB1; PDE2A
- 3',5'-Cyclic GMP -| PDE3A/PDE3B
- PRKG1/PRKG2 -> SLC8A2/SLC8A1/SLC8A3; ATP1A3 group (ATP1A3, ATP1A1, ATP1B4, ATP1B3, ATP1B1, ATP1B2, FXYD2, 123635182 [ATP1A], 123635183 [ATP1A]); ATP2B4 group (ATP2B4, ATP2B3, ATP2B2, ATP2B1)
- PRKG1/PRKG2 -> PRKCE (indirect effect)
- PRKG1/PRKG2 -> KCNMA1 group (KCNMA1, KCNMB1, KCNMB2, KCNMB3, KCNMB4); RGS2; GTF2I; IRAG1; PLN; CREB1 group (CREB1, ATF2, ATF4, CREB3L3, CREB3L4, CREB3L1, CREB3, CREB3L2, ATF6B, 123647634 [CREB5]); BAD; VASP; RAF1; PPP1CC group (phosphorylation)
- PRKG1/PRKG2 -| TRPC6; CACNA1C group (CACNA1C, CACNA1D, CACNA1F, CACNA1S); PLCB4 group (phosphorylation)
- RGS2 -| GNAQ/GNA11 (indirect effect)
- KCNMA1 group -| CACNA1C group
- IRAG1 -| ITPR1/ITPR2/ITPR3
- PLN --- ATP2A3/ATP2A2/ATP2A1
- PRKCE -> KCNJ8
- RAF1 -> MAP2K1/MAP2K2 (phosphorylation)
- MAP2K1/MAP2K2 -> MAPK1/MAPK3 (phosphorylation)
- NPPB -> NPR1
- NPPC -> NPR2
- NPR2 -> 3',5'-Cyclic GMP
- ADCY1 group (ADCY1, ADCY2, ADCY3, ADCY4, ADCY5, ADCY6, ADCY7, ADCY8, ADCY9) -> 3',5'-Cyclic AMP
- Hydrogen peroxide -> PRKCE (indirect effect)
- PRKCE -| VDAC1 group (VDAC1, VDAC2, VDAC3, SLC25A6, SLC25A5, SLC25A31, SLC25A4, PPIF)
- INS -> INSR
- INSR -> IRS1 group (IRS1, IRS2, IRS4, 123631629 [IRS3])
- IRS1 group -> PIK3CG/PIK3R6/PIK3R5
- PIK3CG/PIK3R6/PIK3R5 -> AKT2/AKT3/AKT1
- AKT2/AKT3/AKT1 -> NOS3 (phosphorylation)
- NOS3 -> Nitric oxide
- Nitric oxide -> GUCY1A1 group (GUCY1A1, GUCY1A2, GUCY1B1, 123649083 [GUCY1B])
- GUCY1A1 group -> 3',5'-Cyclic GMP
- KNG1 -> BDKRB2
- BDKRB2 -> GNAI2/GNAI3/GNAI1
- GNAI2/GNAI3/GNAI1 -> PIK3CG/PIK3R6/PIK3R5
- Adenosine -> ADORA1/ADORA3
- ADORA1/ADORA3 -> GNAI2/GNAI3/GNAI1
- OPRD1 -> GNAI2/GNAI3/GNAI1
- ADRB1/ADRB2/ADRB3 -> GNAI2/GNAI3/GNAI1
- GNAI2/GNAI3/GNAI1 -> NOS3

Genes:
- MYLK2 (123622844): myosin light chain kinase 2, skeletal/cardiac muscle [K00907; EC 2.7.11.18]
- MYLK3 (123625139): myosin light chain kinase 3 isoform X1 [K00907; EC 2.7.11.18]
- MYLK (123630468): myosin light chain kinase, smooth muscle isoform X1 [K00907; EC 2.7.11.18]
- MYLK4 (123638169): myosin light chain kinase family member 4 [K00907; EC 2.7.11.18]
- FXYD2 (123641530): sodium/potassium-transporting ATPase subunit gamma isoform X1 [K01538]
- ATP1A3 (123624054): sodium/potassium-transporting ATPase subunit alpha-3 isoform X1 [K01539; EC 7.2.2.13]
- ATP1A1 (123635097): sodium/potassium-transporting ATPase subunit alpha-1 [K01539; EC 7.2.2.13]
- 123635182: sodium\/potassium-transporting ATPase subunit alpha-2 isoform X1 [K01539; EC 7.2.2.13]
- 123635183: sodium\/potassium-transporting ATPase subunit alpha-4 [K01539; EC 7.2.2.13]
- ATP1B4 (123628796): protein ATP1B4 isoform X1 [K01540]
- ATP1B3 (123630115): sodium/potassium-transporting ATPase subunit beta-3 [K01540]
- ATP1B1 (123635337): sodium/potassium-transporting ATPase subunit beta-1 [K01540]
- ATP1B2 (123650896): sodium/potassium-transporting ATPase subunit beta-2 [K01540]
- BAD (123641429): bcl2-associated agonist of cell death isoform X1 [K02158]
- CALML3 (123623035): calmodulin-like protein 3 [K02183]
- CALML5 (123623036): calmodulin-like protein 5 [K02183]
- CALM3 (123623919): calmodulin-3 [K02183]
- CALML4 (123631755): calmodulin-like protein 4 [K02183]
- CALML6 (123634905): LOW QUALITY PROTEIN: calmodulin-like protein 6 [K02183]
- 123636681: calmodulin-alpha-like [K02183]
- CALM2 (123636893): calmodulin-2 [K02183]
- CALM1 (123645611): calmodulin-1 [K02183]
- GTF2I (123632638): transcription initiation factor TFII-I [K03121]
- KNG1 (123630368): kininogen-1 isoform X1 [K03898]
- BDKRB2 (123644886): B2 bradykinin receptor [K03916]
- ADRA1A (123626643): alpha-1A adrenergic receptor isoform X1 [K04135]
- ADRA1B (123638882): alpha-1B adrenergic receptor [K04136]
- ADRA1D (123622561): alpha-1D adrenergic receptor [K04137]
- ADRA2A (123649614): alpha-2A adrenergic receptor [K04138]
- ADRA2B (123636473): alpha-2B adrenergic receptor [K04139]
- ADRA2C (123622124): alpha-2C adrenergic receptor [K04140]
- ADRB1 (123650240): beta-1 adrenergic receptor [K04141]
- ADRB2 (123638093): beta-2 adrenergic receptor [K04142]
- ADRB3 (123626686): beta-3 adrenergic receptor [K04143]
- AGTR1 (123630151): type-1 angiotensin II receptor [K04166]
- EDNRA (123638469): endothelin-1 receptor [K04197]
- EDNRB (123648979): endothelin receptor type B [K04198]
- OPRD1 (123634296): delta-type opioid receptor [K04213]
- ADORA1 (123626974): adenosine receptor A1 [K04265]
- ADORA3 (123635035): adenosine receptor A3 isoform X1 [K04268]
- GNA12 (123631510): guanine nucleotide-binding protein subunit alpha-12 [K04346]
- PPP3CC (123626515): serine/threonine-protein phosphatase 2B catalytic subunit gamma isoform isoform X1 [K04348; EC 3.1.3.16]
- PPP3CA (123627290): serine/threonine-protein phosphatase 2B catalytic subunit alpha isoform isoform X1 [K04348; EC 3.1.3.16]
- PPP3CB (123650296): serine/threonine-protein phosphatase 2B catalytic subunit beta isoform isoform X1 [K04348; EC 3.1.3.16]
- RAF1 (123638125): RAF proto-oncogene serine/threonine-protein kinase isoform X1 [K04366; EC 2.7.11.1]
- MAP2K1 (123631625): dual specificity mitogen-activated protein kinase kinase 1 [K04368; EC 2.7.12.2]
- MAP2K2 (123633879): dual specificity mitogen-activated protein kinase kinase 2 [K04369; EC 2.7.12.2]
- MAPK1 (123626228): mitogen-activated protein kinase 1 [K04371; EC 2.7.11.24]
- MAPK3 (123632778): mitogen-activated protein kinase 3 isoform X1 [K04371; EC 2.7.11.24]
- ATF4 (123640339): cyclic AMP-dependent transcription factor ATF-4 [K04374]
- SRF (123631905): serum response factor [K04378]
- NFATC1 (123621580): nuclear factor of activated T-cells, cytoplasmic 1 isoform X1 [K04446]
- ATF2 (123643408): cyclic AMP-dependent transcription factor ATF-2 isoform X1 [K04450]
- MEF2C (123648451): myocyte-specific enhancer factor 2C isoform X1 [K04454]
- AKT2 (123624322): RAC-beta serine/threonine-protein kinase isoform X1 [K04456; EC 2.7.11.1]
- AKT3 (123627566): RAC-gamma serine/threonine-protein kinase isoform X1 [K04456; EC 2.7.11.1]
- AKT1 (123643797): RAC-alpha serine/threonine-protein kinase [K04456; EC 2.7.11.1]
- RHOA (123623278): transforming protein RhoA [K04513]
- 123643616: transforming protein RhoA-like [K04513]
- ROCK1 (123621906): rho-associated protein kinase 1 [K04514; EC 2.7.11.39]
- INS (123642915): insulin [K04526]
- INSR (123635850): insulin receptor isoform X1 [K04527; EC 2.7.10.1]
- GNAI2 (123623249): guanine nucleotide-binding protein G(i) subunit alpha-2 [K04630]
- GNAI3 (123635002): guanine nucleotide-binding protein G(i) subunit alpha-3 [K04630]
- GNAI1 (123647150): guanine nucleotide-binding protein G(i) subunit alpha-1 [K04630]
- GNAQ (123646308): guanine nucleotide-binding protein G(q) subunit alpha [K04634]
- GNA11 (123633418): guanine nucleotide-binding protein subunit alpha-11 [K04635]
- GNA13 (123650582): guanine nucleotide-binding protein subunit alpha-13 isoform X1 [K04639]
- CACNA1C (123640189): voltage-dependent L-type calcium channel subunit alpha-1C isoform X1 [K04850]
- CACNA1D (123623167): voltage-dependent L-type calcium channel subunit alpha-1D [K04851]
- CACNA1F (123628833): voltage-dependent L-type calcium channel subunit alpha-1F isoform X1 [K04853]
- CACNA1S (123626819): voltage-dependent L-type calcium channel subunit alpha-1S [K04857]
- KCNMA1 (123650054): potassium large conductance calcium-activated channel subfamily M alpha member 1 [K04936]
- KCNMB1 (123637970): potassium large conductance calcium-activated channel subfamily M beta member 1 [K04937]
- KCNMB2 (123630277): potassium large conductance calcium-activated channel subfamily M beta member 2 [K04938]
- KCNMB3 (123630279): potassium large conductance calcium-activated channel subfamily M beta member 3 [K04939]
- KCNMB4 (123640655): potassium large conductance calcium-activated channel subfamily M beta member 4 [K04941]
- CNGA1 (123624814): cyclic nucleotide gated channel alpha 1 [K04948]
- CNGB1 (123625269): cyclic nucleotide-gated cation channel beta-1 [K04952]
- ITPR1 (123623574): inositol 1,4,5-trisphosphate receptor type 1 isoform X1 [K04958]
- ITPR2 (123639915): inositol 1,4,5-trisphosphate receptor type 2 isoform X1 [K04959]
- ITPR3 (123632820): inositol 1,4,5-trisphosphate receptor type 3 isoform X1 [K04960]
- TRPC6 (123641990): short transient receptor potential channel 6 [K04969]
- KCNJ8 (123639938): potassium inwardly-rectifying channel subfamily J member 8 [K05001]
- SLC8A2 (123623895): sodium/calcium exchanger 2 isoform X1 [K05849]
- SLC8A1 (123636834): sodium/calcium exchanger 1 isoform X1 [K05849]
- SLC8A3 (123640278): sodium/calcium exchanger 3 isoform X1 [K05849]
- ATP2B4 (123627012): plasma membrane calcium-transporting ATPase 4 isoform X1 [K05850; EC 7.2.2.10]
- ATP2B3 (123628453): LOW QUALITY PROTEIN: plasma membrane calcium-transporting ATPase 3 [K05850; EC 7.2.2.10]
- ATP2B2 (123638112): plasma membrane calcium-transporting ATPase 2 isoform X1 [K05850; EC 7.2.2.10]
- ATP2B1 (123639459): plasma membrane calcium-transporting ATPase 1 isoform X1 [K05850; EC 7.2.2.10]
- PLN (123633210): cardiac phospholamban [K05852]
- ATP2A3 (123620633): sarcoplasmic/endoplasmic reticulum calcium ATPase 3 isoform X1 [K05853; EC 7.2.2.10]
- ATP2A2 (123626067): sarcoplasmic/endoplasmic reticulum calcium ATPase 2 isoform X1 [K05853; EC 7.2.2.10]
- ATP2A1 (123632523): sarcoplasmic/endoplasmic reticulum calcium ATPase 1 [K05853; EC 7.2.2.10]
- PLCB4 (123622057): 1-phosphatidylinositol 4,5-bisphosphate phosphodiesterase beta-4 isoform X1 [K05858; EC 3.1.4.11]
- PLCB1 (123622065): 1-phosphatidylinositol 4,5-bisphosphate phosphodiesterase beta-1 isoform X1 [K05858; EC 3.1.4.11]
- PLCB2 (123624366): 1-phosphatidylinositol 4,5-bisphosphate phosphodiesterase beta-2 isoform X1 [K05858; EC 3.1.4.11]
- PLCB3 (123641430): 1-phosphatidylinositol 4,5-bisphosphate phosphodiesterase beta-3 isoform X1 [K05858; EC 3.1.4.11]
- VDAC1 (123637772): voltage-dependent anion-selective channel protein 1 [K05862]
- SLC25A6 (123628071): ADP/ATP translocase 3 [K05863]
- SLC25A5 (123628780): ADP/ATP translocase 2 [K05863]
- SLC25A31 (123637707): ADP/ATP translocase 4 [K05863]
- SLC25A4 (123638639): ADP/ATP translocase 1 [K05863]
- CREB1 (123644073): cyclic AMP-responsive element-binding protein 1 isoform X1 [K05870]
- PPP3R1 (123636996): calcineurin subunit B type 1 [K06268]
- PPP3R2 (123645740): calcineurin subunit B type 2 [K06268]
- PPP1CC (123626056): serine/threonine-protein phosphatase PP1-gamma catalytic subunit [K06269; EC 3.1.3.16]
- PPP1CB (123636756): serine/threonine-protein phosphatase PP1-beta catalytic subunit [K06269; EC 3.1.3.16]
- PPP1CA (123642855): serine/threonine-protein phosphatase PP1-alpha catalytic subunit [K06269; EC 3.1.3.16]
- PPP1R12A (123639486): protein phosphatase 1 regulatory subunit 12A isoform X1 [K06270]
- VASP (123623950): LOW QUALITY PROTEIN: vasodilator-stimulated phosphoprotein [K06274]
- IRS2 (123648877): insulin receptor substrate 2 [K07187]
- PRKG1 (123650455): cGMP-dependent protein kinase 1 isoform X1 [K07376; EC 2.7.11.12]
- ADCY1 (123647256): adenylate cyclase type 1 [K08041; EC 4.6.1.1]
- ADCY2 (123648063): adenylate cyclase type 2 [K08042; EC 4.6.1.1]
- ADCY3 (123636670): adenylate cyclase type 3 [K08043; EC 4.6.1.1]
- ADCY4 (123650680): adenylate cyclase type 4 isoform X1 [K08044; EC 4.6.1.1]
- ADCY5 (123630472): adenylate cyclase type 5 isoform X1 [K08045; EC 4.6.1.1]
- ADCY6 (123640442): adenylate cyclase type 6 isoform X1 [K08046; EC 4.6.1.1]
- ADCY7 (123625466): adenylate cyclase type 7 isoform X1 [K08047; EC 4.6.1.1]
- ADCY8 (123644339): adenylate cyclase type 8 isoform X1 [K08048; EC 4.6.1.1]
- ADCY9 (123632319): adenylate cyclase type 9 isoform X1 [K08049; EC 4.6.1.1]
- 123647634: cyclic AMP-responsive element-binding protein 5 isoform X1 [K09047]
- CREB3L3 (123633885): cyclic AMP-responsive element-binding protein 3-like protein 3 isoform X1 [K09048]
- CREB3L4 (123634008): cyclic AMP-responsive element-binding protein 3-like protein 4 isoform X1 [K09048]
- CREB3L1 (123642645): cyclic AMP-responsive element-binding protein 3-like protein 1 isoform X1 [K09048]
- CREB3 (123646158): cyclic AMP-responsive element-binding protein 3 [K09048]
- CREB3L2 (123647675): cyclic AMP-responsive element-binding protein 3-like protein 2 isoform X1 [K09048]
- ATF6B (123631772): cyclic AMP-dependent transcription factor ATF-6 beta [K09049]
- GATA4 (123626543): transcription factor GATA-4 [K09183]
- MEF2A (123645175): myocyte-specific enhancer factor 2A isoform X1 [K09260]
- MEF2B (123638306): myocyte-specific enhancer factor 2B [K09261]
- MEF2D (123634103): myocyte-specific enhancer factor 2D isoform X1 [K09262]
- PPIF (123650352): peptidyl-prolyl cis-trans isomerase F, mitochondrial [K09565; EC 5.2.1.8]
- GUCY1A1 (123638509): guanylate cyclase soluble subunit alpha-1 [K12318; EC 4.6.1.2]
- GUCY1A2 (123641753): guanylate cyclase soluble subunit alpha-2 isoform X1 [K12318; EC 4.6.1.2]
- GUCY1B1 (123638510): guanylate cyclase soluble subunit beta-1 isoform X1 [K12319; EC 4.6.1.2]
- 123649083: guanylate cyclase soluble subunit beta-2-like [K12319; EC 4.6.1.2]
- NPR1 (123633999): atrial natriuretic peptide receptor 1 isoform X1 [K12323; EC 4.6.1.2]
- NPR2 (123646150): atrial natriuretic peptide receptor 2 isoform X1 [K12324; EC 4.6.1.2]
- NPPA (123634468): natriuretic peptides A [K12334]
- NPPB (123634467): natriuretic peptides B [K12335]
- NPPC (123643844): C-type natriuretic peptide [K12336]
- IRAG1 (123642437): inositol 1,4,5-triphosphate receptor associated 1 [K12337]
- MYL9 (123622378): myosin regulatory light polypeptide 9 [K12755]
- NOS3 (123647518): nitric oxide synthase, endothelial [K13242; EC 1.14.13.39]
- PDE3B (123642476): cGMP-inhibited 3',5'-cyclic phosphodiesterase B isoform X1 [K13296; EC 3.1.4.17]
- PDE5A (123627666): cGMP-specific 3',5'-cyclic phosphodiesterase isoform X1 [K13762; EC 3.1.4.35]
- VDAC2 (123650270): voltage-dependent anion-selective channel protein 2 [K15040]
- VDAC3 (123626606): voltage-dependent anion-selective channel protein 3 isoform X1 [K15041]
- IRS1 (123643492): insulin receptor substrate 1 [K16172]
- NFATC2 (123622732): nuclear factor of activated T-cells, cytoplasmic 2 [K17332]
- NFATC3 (123625176): nuclear factor of activated T-cells, cytoplasmic 3 isoform X1 [K17333]
- NFATC4 (123650673): nuclear factor of activated T-cells, cytoplasmic 4 isoform X1 [K17334]
- ROCK2 (123636599): rho-associated protein kinase 2 isoform X1 [K17388; EC 2.7.11.39]
- 123631629: insulin receptor substrate 3 [K17445]
- IRS4 (123628131): insulin receptor substrate 4 [K17446]
- 123620271: myosin heavy chain 6/7 [K17751]
- MYH7 (123620275): myosin-7 [K17751]
- PRKCE (123636878): protein kinase C epsilon type isoform X1 [K18050; EC 2.7.11.13]
- RGS2 (123626828): regulator of G-protein signaling 2 [K18154]
- PDE2A (123641072): cGMP-dependent 3',5'-cyclic phosphodiesterase isoform X1 [K18283; EC 3.1.4.17]
- PDE3A (123639948): cGMP-inhibited 3',5'-cyclic phosphodiesterase A [K19021; EC 3.1.4.17]
- PRKG2 (123627373): cGMP-dependent protein kinase 2 isoform X1 [K19477; EC 2.7.11.12]
- PIK3CG (123647726): phosphatidylinositol 4,5-bisphosphate 3-kinase catalytic subunit gamma isoform isoform X1 [K21289; EC 2.7.1.153]
- PIK3R6 (123650941): phosphoinositide 3-kinase regulatory subunit 6 isoform X1 [K21290]
- PIK3R5 (123650942): phosphoinositide 3-kinase regulatory subunit 5 isoform X1 [K21290]
